Phospholipid metabolism in Romboutsia weinsteinii

Class: Lipid metabolism. Proteins placed by automatic annotation (unreviewed entries).

Member: acyl phosphate:glycerol-3-phosphate acyltransferase (EC 2.3.1.275). Genes: plsY (CHL78_017560, A0A371IYK1)
  an acyl phosphate + sn-glycerol 3-phosphate = a 1-acyl-sn-glycero-3-phosphate + phosphate [RHEA:34075]
Member: phosphate acyltransferase (EC 2.3.1.274). Genes: plsX (CHL78_003930, A0A371J7P8)
  a fatty acyl-[ACP] + phosphate = an acyl phosphate + holo-[ACP] [RHEA:42292]
